L-leucine biosynthesis in Celeribacter marinus

Class: Amino-acid biosynthesis. Proteins placed by automatic annotation (unreviewed entries).

Sub-pathway: L-leucine from 3-methyl-2-oxobutanoate
Step 1 of 4: 2-isopropylmalate synthase (EC 2.3.3.13). Genes: leuA (IMCC12053_2863, A0A0N9ZSG7)
  3-methyl-2-oxobutanoate + acetyl-CoA + H2O = (2S)-2-isopropylmalate + CoA + H(+) [RHEA:21524]
Step 2 of 4: 3-isopropylmalate dehydratase (EC 4.2.1.33). Genes: leuD (IMCC12053_1677, A0A0N9ZIR4), IMCC12053_1676 (A0A0P0A4Z0)
  (2R,3S)-3-isopropylmalate = (2S)-2-isopropylmalate [RHEA:32287]
Step 3 of 4: 3-isopropylmalate dehydrogenase (EC 1.1.1.85). Genes: leuB (IMCC12053_1682, A0A0N7HIM4)
  (2R,3S)-3-isopropylmalate + NAD(+) = 4-methyl-2-oxopentanoate + CO2 + NADH [RHEA:32271]
Step 4 of 4: branched-chain-amino-acid transaminase (EC 2.6.1.42). Genes: ilvE (IMCC12053_1849, A0A0P0ACF5)
  L-isoleucine + 2-oxoglutarate = (S)-3-methyl-2-oxopentanoate + L-glutamate [RHEA:24801]
  L-valine + 2-oxoglutarate = 3-methyl-2-oxobutanoate + L-glutamate [RHEA:24813]
  L-leucine + 2-oxoglutarate = 4-methyl-2-oxopentanoate + L-glutamate [RHEA:18321]
